Pathway: Glycine, serine and threonine metabolism - Halosquirtibacter xylanolyticus
KEGG pathway hxy00260
Organism: Halosquirtibacter xylanolyticus (Prokaryotes > Bacteria > Bacteroidota > Halosquirtibacter)
Genes are placed on KEGG's reference pathway by orthology. The organism may not use every step.
Only part of this genome's gene assignments is listed here.
Class: Metabolism > Amino acid metabolism

Serine biosynthesis, glycerate-3P => serine (module M00020, complete in this genome):
1. 3-Phospho-D-glycerate <=> 3-Phosphonooxypyruvate. 3-Phospho-D-glycerate + NAD+ <=> 3-Phosphonooxypyruvate + NADH + H+ (R01513, EC 1.1.1.95). Catalysed by D-3-phosphoglycerate dehydrogenase / 2-oxoglutarate reductase: K5X82_04695.
2. 3-Phosphonooxypyruvate <=> O-Phospho-L-serine. O-Phospho-L-serine + 2-Oxoglutarate <=> 3-Phosphonooxypyruvate + L-Glutamate (R04173, EC 2.6.1.52). Catalysed by phosphoserine aminotransferase: serC (K5X82_04690).
3. O-Phospho-L-serine => L-Serine. O-Phospho-L-serine + H2O <=> L-Serine + Orthophosphate (R00582, EC 3.1.3.3). Catalysed by phosphoserine phosphatase: serB (K5X82_01625).

Threonine biosynthesis, aspartate => homoserine => threonine (module M00018, partly present):
1. L-Aspartate => 4-Phospho-L-aspartate. ATP + L-Aspartate <=> ADP + 4-Phospho-L-aspartate (R00480, EC 2.7.2.4). Catalysed by bifunctional aspartokinase / homoserine dehydrogenase 1: thrA (K5X82_06225).
2. 4-Phospho-L-aspartate => L-Aspartate 4-semialdehyde. L-Aspartate 4-semialdehyde + Orthophosphate + NADP+ <=> 4-Phospho-L-aspartate + NADPH + H+ (R02291, EC 1.2.1.11). Catalysed by aspartate-semialdehyde dehydrogenase: K5X82_13390.
3. L-Aspartate 4-semialdehyde <=> L-Homoserine. L-Homoserine + NAD+ <=> L-Aspartate 4-semialdehyde + NADH + H+ (R01773, EC 1.1.1.3). Catalysed by bifunctional aspartokinase / homoserine dehydrogenase 1: thrA. Alternatively: L-Homoserine + NADP+ <=> L-Aspartate 4-semialdehyde + NADPH + H+ (R01775, EC 1.1.1.3). Catalysed by bifunctional aspartokinase / homoserine dehydrogenase 1: thrA.
4. L-Homoserine => O-Phospho-L-homoserine. Reaction R01771.
5. O-Phospho-L-homoserine => L-Threonine. O-Phospho-L-homoserine + H2O <=> L-Threonine + Orthophosphate (R01466, EC 4.2.3.1). Catalysed by threonine synthase: thrC (K5X82_06235).

Glycine cleavage system (module M00621, partly present):
1. Glycine + Lipoylprotein <=> [Protein]-S8-aminomethyldihydrolipoyllysine + CO2 (R03425, EC 1.4.4.2). Catalysed by glycine cleavage system P protein (glycine dehydrogenase): gcvP (K5X82_14870).
2. [Protein]-S8-aminomethyldihydrolipoyllysine + Tetrahydrofolate <=> Dihydrolipoylprotein + 5,10-Methylenetetrahydrofolate + Ammonia (R04125, EC 2.1.2.10). Catalysed by glycine cleavage system T protein (aminomethyltransferase): gcvT (K5X82_04685).
3. Dihydrolipoylprotein => Lipoylprotein. Reaction R03815.
4. From the substrate of step 2: Glycine + Tetrahydrofolate => Ammonia + 5,10-Methylenetetrahydrofolate. Glycine + Tetrahydrofolate + NAD+ <=> 5,10-Methylenetetrahydrofolate + Ammonia + CO2 + NADH + H+ (R01221, EC 1.4.1.27). Catalysed by glycine cleavage system P protein (glycine dehydrogenase): gcvP; glycine cleavage system T protein (aminomethyltransferase): gcvT; glycine cleavage system H protein: gcvH (K5X82_10610).

Further reactions:
Glycine <=> L-2-Amino-3-oxobutanoic acid. Acetyl-CoA + Glycine <=> CoA + L-2-Amino-3-oxobutanoic acid (R00371, EC 2.3.1.29). Catalysed by glycine C-acetyltransferase: kbl (K5X82_11200).
L-Threonine => L-2-Amino-3-oxobutanoic acid. L-Threonine + NAD+ <=> L-2-Amino-3-oxobutanoic acid + NADH + H+ (R01465, EC 1.1.1.103). Catalysed by threonine 3-dehydrogenase: tdh (K5X82_05050).
L-Serine => Phosphatidylserine. CDP-diacylglycerol + L-Serine <=> CMP + Phosphatidylserine (R01800, EC 2.7.8.8). Catalysed by CDP-diacylglycerol---serine O-phosphatidyltransferase: pssA (K5X82_14760).
L-Serine => L-Tryptophan. L-Serine + Indoleglycerol phosphate <=> L-Tryptophan + D-Glyceraldehyde 3-phosphate + H2O (R02722, EC 4.2.1.20). Catalysed by tryptophan synthase alpha chain: trpA (K5X82_11260).
2-Phospho-D-glycerate <=> 3-Phospho-D-glycerate (R01518, EC 5.4.2.12). Catalysed by 2,3-bisphosphoglycerate-independent phosphoglycerate mutase: gpmI (K5X82_14235).

Modules complete in this genome:
Serine biosynthesis, glycerate-3P => serine (M00020)
